Pathway: Cytokine-cytokine receptor interaction - Apteryx mantelli mantelli (North Island brown kiwi)
KEGG pathway aam04060
Organism: Apteryx mantelli mantelli (North Island brown kiwi) (Eukaryotes > Animals > Birds > Palaeognathae)
The steps and any description are KEGG's general ones. This genome's genes are matched to them by orthology.
Class: Environmental Information Processing > Signaling molecules and interaction

Cytokines are soluble extracellular proteins or glycoproteins that are crucial intercellular regulators and mobilizers of cells engaged in innate as well as adaptive inflammatory host defenses, cell growth, differentiation, cell death, angiogenesis, and development and repair processes aimed at the restoration of homeostasis. Cytokines are released by various cells in the body, usually in response to an activating stimulus, and they induce responses through binding to specific receptors on the cell surface of target cells. Cytokines can be grouped by structure into different families and their receptors can likewise be grouped.

Interactions and regulation (reference wiring, genes placed by orthology)
- IL6 activates 106496354 [IL6ST].
- 106484418 [IFNA]/106495014 [IFNA] activates the complex of IFNAR2 + IFNAR1.
- 106495358 [CCL1] activates 106488989 [CCR8]/106489022 [CCR8]/106491187 [CCR8] and ACKR4.
- 106492912 [CCL19] activates ACKR4 and CCR7.
- 106492911 [CCL21] activates ACKR4 and CCR7.
- 106484511 [CCL4]/106496100 [CCL4]/106496101 [CCL4] activates 106491185 [CCR5]/106491188 [CCR5].
- 106485113 [IL8] group (106485113 [IL8], 106485114 [IL8], 106491800 [IL8], 106491802 [IL8], 106491895 [IL8]) activates 106499143 [CXCR2].
- 106484576 [IL7] activates IL7R.
- IL12A/IL12B activates IL12RB2.
- IFNG activates the complex of IFNGR2 + IFNGR1.
- FASLG activates TNFRSF6B and FAS.
- TGFB2 is linked to the complex of TGFBR1 + TGFBR2/106498480 [TGFBR2] (relation type not given).
- TGFB3 is linked to the complex of TGFBR1 + TGFBR2/106498480 [TGFBR2] and the complex of ACVRL1 + TGFBR2/106498480 [TGFBR2] (relation type not given).
- GDF15 is linked to TGFBR2/106498480 [TGFBR2] (relation type not given).
- BMP2/106497809 [BMP2]/106498530 [BMP2] activates the complex of BMPR1A + ACVR2A, the complex of BMPR1A + ACVR2B, the complex of BMPR1A + BMPR2, the complex of ACVR2A + BMPR1B, the complex of BMPR1B + ACVR2B and the complex of BMPR2 + BMPR1B.
- BMP4 activates the complex of BMPR1A + ACVR2A, the complex of BMPR1A + ACVR2B, the complex of BMPR1A + BMPR2, the complex of ACVR2A + BMPR1B, the complex of BMPR1B + ACVR2B and the complex of BMPR2 + BMPR1B.
- GDF5 activates the complex of BMPR1A + ACVR2A, the complex of BMPR1A + ACVR2B, the complex of BMPR1A + BMPR2, the complex of ACVR2A + BMPR1B, the complex of BMPR1B + ACVR2B and the complex of BMPR2 + BMPR1B.
- GDF6 activates the complex of BMPR1A + ACVR2A, the complex of BMPR1A + ACVR2B, the complex of BMPR1A + BMPR2, the complex of ACVR2A + BMPR1B, the complex of BMPR1B + ACVR2B and the complex of BMPR2 + BMPR1B.
- 106489438 [CCL17]/106489456 [CCL17] activates CCR4.
- 106496102 [CCL5] activates CCR4 and 106491185 [CCR5]/106491188 [CCR5].
- IL15 activates IL2RB.
- IL21 activates IL21R.
- 106486484 [IL36RN] activates the complex of IL1RAP + 106494010 [IL1RL2].
- TNFSF15 activates TNFRSF6B.
- TNFSF10 activates 106485705 [TNFRSF10A_B]/106496997 [TNFRSF10A_B].
- GDF2 is linked to the complex of ACVRL1 + ACVR2A and the complex of ACVRL1 + BMPR2 (relation type not given).
- BMP10 is linked to the complex of ACVRL1 + ACVR2A and the complex of ACVRL1 + BMPR2 (relation type not given).
- INHA is linked to ACVR2A and ACVR2B (relation type not given).
- BMP3 is linked to ACVR2B (relation type not given).
- 106486430 [GDF7] activates the complex of BMPR1A + ACVR2A, the complex of BMPR1A + ACVR2B, the complex of BMPR1A + BMPR2, the complex of ACVR2A + BMPR1B, the complex of BMPR1B + ACVR2B and the complex of BMPR2 + BMPR1B.
- BMP15 activates the complex of BMPR2 + BMPR1B.
- CXCL13 activates CXCR5.
- CXCL12 activates CXCR4 and ACKR3.
- LIF activates the complex of LIFR + 106496354 [IL6ST].
- IL18 activates the complex of IL18RAP + IL18R1.
- EDA activates EDAR.
- EDA activates EDA2R.
- GDF10 is linked to the complex of ACVR1B + ACVR2A (relation type not given).
- 106492954 [GDF11] is linked to the complex of TGFBR1 + ACVR2A, the complex of TGFBR1 + ACVR2B, the complex of ACVR1B + ACVR2A and the complex of ACVR1B + ACVR2B (relation type not given).
- 106487168 [IL5] activates the complex of IL5RA + 106488249 [CSF2RB]/106488250 [CSF2RB]/106489300 [CSF2RB].
- 106481986 [IL17A] activates IL17RA.
- TNFSF11 activates TNFRSF11B and TNFRSF11A.
- TNFSF8 activates TNFRSF8.
- INHBA is linked to the complex of ACVR1B + ACVR2A and the complex of ACVR1B + ACVR2B (relation type not given).
- INHBB is linked to the complex of ACVR1B + ACVR2A, the complex of ACVR1B + ACVR2B, the complex of ACVR1C + ACVR2A and the complex of ACVR1C + ACVR2B (relation type not given).
- 106496802 [GDF1] is linked to the complex of ACVR1B + ACVR2A, the complex of ACVR1B + ACVR2B, the complex of ACVR1C + ACVR2A and the complex of ACVR1C + ACVR2B (relation type not given).
- 106496079 [NODAL] is linked to the complex of ACVR1B + ACVR2A, the complex of ACVR1B + ACVR2B, the complex of ACVR1C + ACVR2A and the complex of ACVR1C + ACVR2B (relation type not given).
- MSTN activates the complex of TGFBR1 + ACVR2B and the complex of ACVR1B + ACVR2B.
- BMP5 activates the complex of ACVR2A + ACVR1, the complex of ACVR1 + ACVR2B, the complex of BMPR2 + ACVR1, the complex of BMPR1A + ACVR2A, the complex of BMPR1A + ACVR2B, the complex of BMPR1A + BMPR2, the complex of BMPR1B + ACVR2A, the complex of BMPR1B + ACVR2B and the complex of BMPR2 + BMPR1B.
- BMP6 activates the complex of ACVR2A + ACVR1, the complex of ACVR1 + ACVR2B, the complex of BMPR2 + ACVR1, the complex of BMPR1A + ACVR2A, the complex of BMPR1A + ACVR2B, the complex of BMPR1A + BMPR2, the complex of BMPR1B + ACVR2A, the complex of BMPR1B + ACVR2B and the complex of BMPR2 + BMPR1B.
- BMP7 activates the complex of ACVR2A + ACVR1, the complex of ACVR1 + ACVR2B, the complex of BMPR2 + ACVR1, the complex of BMPR1A + ACVR2A, the complex of BMPR1A + ACVR2B, the complex of BMPR1A + BMPR2, the complex of BMPR1B + ACVR2A, the complex of BMPR1B + ACVR2B and the complex of BMPR2 + BMPR1B.
- 106490634 [XCL] activates XCR1.
- IL10 activates the complex of IL10RB + IL10RA.
- 106481985 [IL17F] activates IL17RA.
- 106492266 [TNFSF5] activates CD40.
- TNFSF4 activates TNFRSF4.
- GDF9 is linked to the complex of ACVR1B + BMPR2 (relation type not given).
- CCL28 activates CCR10.
- CCL20 activates CCR6.
- 106489439 [CX3CL1] activates CX3CR1.
- 106486447 [GH] activates GHR.
- PRL activates PRLR.
- THPO activates MPL.
- 106495798 [IL20] activates the complex of IL20RA + IL20RB and the complex of IL22RA1 + IL20RB.
- IL22 activates the complex of IL10RB + IL22RA1.
- IL26 activates the complex of IL20RA + IL10RB.
- IL16 activates 106497174 [CD4].
- TNFSF13B activates TNFRSF17, TNFRSF13B and TNFRSF13C.
- AMH/106489521 [AMH] is linked to ACVR1 and BMPR1A (relation type not given).
- 106492747 [IFNL2_3] activates the complex of IL10RB + IFNLR1.
- IL34 activates CSF1R.

Genes
- 106481985: interleukin-17F-like [K05494]
- 106481986: interleukin-17F-like [K05489]
- INHBC (106482148): inhibin beta C subunit [K22688]
- 106482155: inhibin beta C chain-like [K22688]
- IL20RB (106482415): interleukin 20 receptor subunit beta [K05137]
- TNFRSF8 (106482436): TNF receptor superfamily member 8 [K05145]
- TNFRSF1B (106482459): TNF receptor superfamily member 1B [K05141]
- TNFRSF17 (106482592): TNF receptor superfamily member 17 [K05153]
- TGFB3 (106482877): transforming growth factor beta 3 [K13377]
- PRL (106483309): prolactin [K05439]
- IL6 (106483538): interleukin 6 [K05405]
- GDF6 (106483860): growth differentiation factor 6 [K20012]
- EDA (106484141): ectodysplasin A [K05480]
- 106484418: interferon alpha-10-like [K05414]
- ACKR3 (106484445): atypical chemokine receptor 3 [K04304]
- 106484511: C-C motif chemokine 4-like [K12964]
- 106484576: uncharacterized LOC106484576 [K05431]
- 106485113: C-X-C motif chemokine 5-like [K10030]
- 106485114: C-X-C motif chemokine 5-like [K10030]
- CXCR5 (106485181): C-X-C motif chemokine receptor 5 [K04190]
- NGF (106485254): nerve growth factor [K02582]
- 106485705: tumor necrosis factor receptor superfamily member 10A-like [K04722]
- TNFRSF14 (106485764): TNF receptor superfamily member 14 [K05152]
- CCL20 (106485874): C-C motif chemokine ligand 20 [K14625]
- CXCL12 (106486017): C-X-C motif chemokine ligand 12 [K10031]
- BMP10 (106486041): bone morphogenetic protein 10 [K22670]
- 106486127: interleukin-9 receptor-like [K05073]
- IL21R (106486130): interleukin 21 receptor [K05075]
- IL4R (106486134): interleukin 4 receptor [K05071]
- 106486430: growth/differentiation factor 7-like [K20013]
- 106486447: somatotropin [K05438]
- 106486484: interleukin-36 receptor antagonist protein-like [K05483]
- IL23R (106486508): interleukin 23 receptor [K05065]
- IL12RB2 (106486526): interleukin 12 receptor subunit beta 2 [K05064]
- ACVR1C (106486546): activin A receptor type 1C [K13568; EC 2.7.11.30]
- ACVR1 (106486557): activin A receptor type 1 [K04675; EC 2.7.11.30]
- TNFSF10 (106486566): tumor necrosis factor superfamily member 10 [K04721]
- CCR6 (106486760): C-C motif chemokine receptor 6 [K04181]
- TNFRSF13B (106486832): TNF receptor superfamily member 13B [K05150]
- 106486891: interleukin-31 receptor subunit alpha-like [K22630]
- 106487168: interleukin-5-like [K05428]
- CXCL14 (106487195): C-X-C motif chemokine ligand 14 [K10033]
- GDF9 (106487209): growth differentiation factor 9 [K22673]
- LEPR (106487280): leptin receptor [K05062]
- CCR7 (106487624): C-C motif chemokine receptor 7 [K04182]
- FAS (106487830): Fas cell surface death receptor [K04390]
- 106487990: uncharacterized LOC106487990 [K05068]
- RELL2 (106488077): RELT like 2 [K26541]
- IL26 (106488151): interleukin 26 [K05446]
- TNFRSF13C (106488218): TNF receptor superfamily member 13C [K05151]
- 106488249: cytokine receptor common subunit beta-like [K04738]
- 106488250: cytokine receptor common subunit beta-like [K04738]
- IL2RB (106488409): interleukin 2 receptor subunit beta [K05069]
- IFNG (106488479): interferon gamma [K04687]
- IL22 (106488545): interleukin 22 [K05445]
- IL17RA (106488872): interleukin 17 receptor A [K05164]
- 106488989: C-C chemokine receptor type 8-like [K04183]
- CX3CR1 (106489018): C-X3-C motif chemokine receptor 1 [K04192]
- 106489022: C-C chemokine receptor type 8-like [K04183]
- CCR4 (106489059): C-C motif chemokine receptor 4 [K04179]
- TNFSF11 (106489200): tumor necrosis factor superfamily member 11 [K05473]
- 106489300: uncharacterized LOC106489300 [K04738]
- 106489438: C-C motif chemokine 4-like [K21083]
- 106489439: fractalkine-like [K05508]
- 106489456: C-C motif chemokine 4-like [K21083]
- 106489521: muellerian-inhibiting factor-like [K04665]
- AMH (106489527): anti-Mullerian hormone [K04665]
- 106489764: interleukin-17B-like [K05490]
- IL13RA2 (106489786): interleukin 13 receptor subunit alpha 2 [K05077]
- RELL1 (106490212): RELT like 1 [K26541]
- ACVR2B (106490270): activin A receptor type 2B [K13596; EC 2.7.11.30]
- BMP2 (106490352): bone morphogenetic protein 2 [K21283]
- TGFB2 (106490440): transforming growth factor beta 2 [K13376]
- 106490634: lymphotactin-like [K05507]
- IL13RA1 (106490786): interleukin 13 receptor subunit alpha 1 [K05076]
- CSF3R (106490870): colony stimulating factor 3 receptor [K05061]
- 106490908: granulocyte-macrophage colony-stimulating factor receptor subunit alpha-like [K05066]
- 106490917: granulocyte-macrophage colony-stimulating factor receptor subunit alpha-like [K05066]
- IL17B (106490964): interleukin 17B [K05490]
- TGFBR1 (106491015): transforming growth factor beta receptor 1 [K04674; EC 2.7.11.30]
- CCR10 (106491098): C-C motif chemokine receptor 10 [K04185]
- CCR9 (106491164): C-C motif chemokine receptor 9 [K04184]
- CRLF2 (106491178): cytokine receptor-like factor 2 [K05078]
- 106491185: C-C chemokine receptor type 5-like [K04180]
- 106491187: C-C chemokine receptor type 8-like [K04183]
- 106491188: C-C chemokine receptor type 5-like [K04180]
- XCR1 (106491195): X-C motif chemokine receptor 1 [K04193]
- ACKR4 (106491221): atypical chemokine receptor 4 [K04186]
- CXCR6 (106491240): C-X-C motif chemokine receptor 6 [K04191]
- TGFBR2 (106491249): transforming growth factor beta receptor 2 [K04388; EC 2.7.11.30]
- IL10RA (106491541): interleukin 10 receptor subunit alpha [K05134]
- BMP7 (106491732): bone morphogenetic protein 7 [K16621]
- 106491800: platelet factor 4-like [K10030]
- 106491802: interleukin-8-like [K10030]
- CXCL13 (106491815): C-X-C motif chemokine ligand 13 [K10032]
- BMPR1B (106491882): bone morphogenetic protein receptor type 1B [K13578; EC 2.7.11.30]
- 106491895: interleukin-8-like [K10030]
- IL21 (106491934): interleukin 21 [K05434]
- IL15 (106492121): interleukin 15 [K05433]
- 106492266: CD40 ligand-like [K03161]
- MSTN (106492371): myostatin [K05497]
- BMPR2 (106492422): bone morphogenetic protein receptor type 2 [K04671; EC 2.7.11.30]
- IL34 (106492723): interleukin 34 [K22633]
- 106492747: interferon lambda-3-like [K22669]
- 106492903: ciliary neurotrophic factor receptor subunit alpha [K05059]
- IL11RA (106492904): interleukin 11 receptor subunit alpha [K05056]
- 106492911: C-C motif chemokine 21a-like [K16062]
- 106492912: C-C motif chemokine 19-like [K05512]
- 106492954: growth/differentiation factor 11-like [K22679]
- TNFRSF6B (106493227): TNF receptor superfamily member 6b [K05143]
- BMP5 (106493255): bone morphogenetic protein 5 [K04663]
- IL22RA1 (106493315): interleukin 22 receptor subunit alpha 1 [K05138]
- IFNLR1 (106493316): interferon lambda receptor 1 [K05140]
- CSF1R (106493440): colony stimulating factor 1 receptor [K05090; EC 2.7.10.1]
- EDA2R (106493589): ectodysplasin A2 receptor [K05163]
- IL12B (106493613): interleukin 12B [K05425]
- TNFSF15 (106493708): tumor necrosis factor superfamily member 15 [K05478]
- TNFSF8 (106493709): tumor necrosis factor superfamily member 8 [K05471]
- TNFSF13B (106493962): tumor necrosis factor superfamily member 13b [K05476]
- IL18RAP (106493969): interleukin 18 receptor accessory protein [K05174]
- EDAR (106493972): ectodysplasin A receptor [K05162]
- IL1R2 (106493981): interleukin 1 receptor type 2 [K04387]
- 106494010: interleukin-1 receptor type 1-like [K05172]
- IL1RL1 (106494012): interleukin 1 receptor like 1 [K05171]
- IL1R1 (106494064): interleukin 1 receptor type 1 [K04386]
- IL18R1 (106494075): interleukin 18 receptor 1 [K05173]
- THPO (106494212): thrombopoietin [K06854]
- BMP3 (106494283): bone morphogenetic protein 3 [K05496]
- LIF (106494517): leukemia inhibitory factor [K05419]
- BMP4 (106494596): bone morphogenetic protein 4 [K04662]
- IFNGR2 (106494952): interferon gamma receptor 2 [K05133]
- IL10RB (106494971): interleukin 10 receptor subunit beta [K05135]
- IFNAR2 (106494988): interferon alpha and beta receptor subunit 2 [K05131]
- IFNAR1 (106494990): interferon alpha and beta receptor subunit 1 [K05130]
- 106495014: interferon omega-1-like [K05414]
- IL12A (106495099): interleukin 12A [K05406]
- TNFRSF21 (106495214): TNF receptor superfamily member 21 [K05157]
- INHBA (106495279): inhibin beta A subunit [K04667]
- 106495358: C-C motif chemokine 26-like [K05514, K21096]
- TNFRSF4 (106495560): TNF receptor superfamily member 4 [K05142]
- TNFRSF18 (106495577): TNF receptor superfamily member 18 [K05154]
- GDF15 (106495584): growth differentiation factor 15 [K05504]
- 106495798: interleukin-20-like [K22667]
- IL10 (106495801): interleukin 10 [K05443]
- IL18 (106496023): interleukin 18 [K05482]
- 106496079: nodal homolog [K04666]
- 106496100: C-C motif chemokine 4 homolog [K12964]
- 106496101: C-C motif chemokine 4-like [K12964]
- 106496102: C-C motif chemokine 5-like [K12499]
- TNFRSF11B (106496306): TNF receptor superfamily member 11b [K05148]
- 106496354: interleukin-6 receptor subunit beta-like [K05060]
- IL16 (106496414): interleukin 16 [K22628]
- TNFRSF9 (106496699): TNF receptor superfamily member 9 [K05146]
- 106496802: derriere protein-like [K05495]
- 106496997: uncharacterized LOC106496997 [K04722]
- 106497174: uncharacterized LOC106497174 [K06454]
- TNFRSF1A (106497278): TNF receptor superfamily member 1A [K03158]
- IL5RA (106497360): interleukin 5 receptor subunit alpha [K05067]
- BMP15 (106497403): bone morphogenetic protein 15 [K05498]
- CD40 (106497584): CD40 molecule [K03160]
- GDF10 (106497798): growth differentiation factor 10 [K22674]
- GDF2 (106497803): growth differentiation factor 2 [K05503]
- 106497809: bone morphogenetic protein 7-like [K21283]
- IFNGR1 (106497894): interferon gamma receptor 1 [K05132]
- IL20RA (106497921): interleukin 20 receptor subunit alpha [K05136]
- IL1RAP (106498193): interleukin 1 receptor accessory protein [K04723]
- CXCR4 (106498424): C-X-C motif chemokine receptor 4 [K04189]
- 106498480: TGF-beta receptor type-2-like [K04388; EC 2.7.11.30]
- ACVR2A (106498516): activin A receptor type 2A [K04670; EC 2.7.11.30]
- 106498530: bone morphogenetic protein 2-like [K21283]
- INHBB (106499052): inhibin beta B subunit [K22687]
- INHA (106499092): inhibin alpha subunit [K05500]
- 106499143: C-X-C chemokine receptor type 1-like [K05050]
- ACVRL1 (106499420): activin A receptor like type 1 [K13594; EC 2.7.11.30]
- ACVR1B (106499430): activin A receptor type 1B [K13567; EC 2.7.11.30]
- MPL (106499448): MPL proto-oncogene, thrombopoietin receptor [K05082]
- CCL28 (106499484): C-C motif chemokine ligand 28 [K05513]
- GHR (106499487): growth hormone receptor [K05080]
- IL7R (106499523): interleukin 7 receptor [K05072]
- LIFR (106499536): leukemia inhibitory factor receptor alpha [K05058]
- OSMR (106499543): oncostatin M receptor [K05057]
- PRLR (106499553): prolactin receptor [K05081]
- TNFSF4 (106499691): tumor necrosis factor superfamily member 4 [K05469]
- FASLG (106499698): Fas ligand [K04389]
- BMPR1A (106499867): bone morphogenetic protein receptor type 1A [K04673; EC 2.7.11.30]
- GDF5 (106499905): growth differentiation factor 5 [K04664]
- TNFRSF11A (106500204): TNF receptor superfamily member 11a [K05147]
- TNFRSF19 (106500407): TNF receptor superfamily member 19 [K05155]
- BMP6 (106500447): bone morphogenetic protein 6 [K16620]
